A KEGG organism pathway
Organism: Variibacter gotjawalensis (Prokaryotes > Bacteria > Alphaproteobacteria > Variibacter)
Derived from the reference map by orthology, which does not show that the pathway is active here.

## Reaction sequence 1
Step 1: D-Fructose 6-phosphate <=> D-Mannose 6-phosphate. D-Mannose 6-phosphate <=> D-Fructose 6-phosphate (R00772, EC 5.3.1.8). Catalysed by mannose-1-phosphate guanylyltransferase / mannose-6-phosphate isomerase: algA (GJW-30_1_01787).
Step 2: D-Mannose 6-phosphate <=> D-Mannose 1-phosphate (R01818, EC 5.4.2.8). Catalysed by phosphomannomutase / phosphoglucomutase: algC (GJW-30_1_00688).
Step 3: D-Mannose 1-phosphate => GDP-mannose. GTP + D-Mannose 1-phosphate <=> Diphosphate + GDP-mannose (R00885, EC 2.7.7.13). Catalysed by mannose-1-phosphate guanylyltransferase / mannose-6-phosphate isomerase: algA.

## Reaction sequence 2
Step 1: GDP-mannose => GDP-4-dehydro-6-deoxy-D-mannose. GDP-mannose <=> GDP-4-dehydro-6-deoxy-D-mannose + H2O (R00888, EC 4.2.1.47). Catalysed by GDPmannose 4,6-dehydratase: gmd_1 (GJW-30_1_00103), gmd_2 (GJW-30_1_00115).
Step 2: GDP-4-dehydro-6-deoxy-D-mannose <=> GDP-6-deoxy-D-mannose. GDP-6-deoxy-D-mannose + NAD+ <=> GDP-4-dehydro-6-deoxy-D-mannose + NADH + H+ (R03397, EC 1.1.1.281). Catalysed by GDP-4-dehydro-6-deoxy-D-mannose reductase: rmd (GJW-30_1_00102). Alternatively: GDP-6-deoxy-D-mannose + NADP+ <=> GDP-4-dehydro-6-deoxy-D-mannose + NADPH + H+ (R03399, EC 1.1.1.281). Catalysed by GDP-4-dehydro-6-deoxy-D-mannose reductase: rmd.

## Further reactions
* GDP-4-dehydro-6-deoxy-D-mannose => GDP-L-fucose. GDP-L-fucose + NADP+ <=> GDP-4-dehydro-6-deoxy-D-mannose + NADPH + H+ (R05692, EC 1.1.1.271). Catalysed by GDP-L-fucose synthase: fcl_1 (GJW-30_1_00110).
* D-Fructose 1,6-bisphosphate => D-Fructose 6-phosphate. D-Fructose 1,6-bisphosphate + H2O <=> D-Fructose 6-phosphate + Orthophosphate (R00762, EC 3.1.3.11). Catalysed by fructose-1,6-bisphosphatase II / sedoheptulose-1,7-bisphosphatase: glpX (GJW-30_1_02919).
* D-Fructose 1,6-bisphosphate <=> D-Glyceraldehyde 3-phosphate. D-Fructose 1,6-bisphosphate <=> Glycerone phosphate + D-Glyceraldehyde 3-phosphate (R01068, EC 4.1.2.13). Catalysed by fructose-bisphosphate aldolase, class II: fda (GJW-30_1_02586).
* D-Glyceraldehyde 3-phosphate <=> Glycerone phosphate (R01015, EC 5.3.1.1). Catalysed by triosephosphate isomerase (TIM): tpiA (GJW-30_1_02835).
* D-Fructose 1-phosphate <=> Glycerone phosphate + D-Glyceraldehyde (R02568, EC 4.1.2.13). Catalysed by fructose-bisphosphate aldolase, class II: fda.
* D-Mannose => D-Mannose 6-phosphate. Protein N(pi)-phospho-L-histidine + D-Mannose <=> Protein histidine + D-Mannose 6-phosphate (R02630, EC 2.7.1.191). Catalysed by mannose PTS system EIIA component: manX (GJW-30_1_01813).
* 2-Dehydro-3-deoxy-L-rhamnonate => 2,4-Diketo-3-deoxy-L-fuconate. 2-Dehydro-3-deoxy-L-rhamnonate + NAD+ <=> 2,4-Diketo-3-deoxy-L-fuconate + NADH + H+ (R11339, EC 1.1.1.401). Catalysed by 2-dehydro-3-deoxy-L-rhamnonate dehydrogenase (NAD+): fabG_1 (GJW-30_1_00198).
* 2,4-Diketo-3-deoxy-L-fuconate => (S)-Lactate. 2,4-Diketo-3-deoxy-L-fuconate + H2O <=> (S)-Lactate + Pyruvate (R10691, EC 3.7.1.26). Catalysed by 2,4-didehydro-3-deoxy-L-rhamnonate hydrolase: GJW-30_1_02212.
* 2-Dehydro-3-deoxy-L-fuconate => 2,4-Diketo-3-deoxy-L-fuconate. 2-Dehydro-3-deoxy-L-fuconate + NAD+ <=> 2,4-Diketo-3-deoxy-L-fuconate + NADH + H+ (R10690, EC 1.1.1.434). Catalysed by 2-dehydro-3-deoxy-L-fuconate 4-dehydrogenase: GJW-30_1_00187.
* Mannitol <=> D-Fructose. Mannitol + NAD+ <=> D-Fructose + NADH + H+ (R00868, EC 1.1.1.67). Catalysed by mannitol 2-dehydrogenase: mtlK (GJW-30_1_02735).

The pathway described above: Fructose and mannose metabolism - Variibacter gotjawalensis
KEGG pathway vgo00051
Class: Metabolism > Carbohydrate metabolism

## Modules complete in this genome
* GDP-L-Fuc biosynthesis, GDP-Man => GDP-L-Fuc (M01016)
* GDP-Man biosynthesis, Fru-6P => GDP-Man (M01000)
* GDP-D-Rha biosynthesis, GDP-Man => GDP-D-Rha (M01018)
